Galactose metabolism - Streptomyces chengbuensis
KEGG pathway sche00052
Organism: Streptomyces chengbuensis (Prokaryotes > Bacteria > Actinomycetota > Streptomyces)
Projected from a reference pathway through KEGG orthologs, so not all of it need apply to this organism.
Class: Metabolism > Carbohydrate metabolism

Galactose degradation, Leloir pathway, galactose => alpha-D-glucose-1P (module M00632, complete in this genome):
1. D-Galactose <=> alpha-D-Galactose (R10619, EC 5.1.3.3). Catalysed by aldose 1-epimerase: QRN89_18760.
2. alpha-D-Galactose => alpha-D-Galactose 1-phosphate. ATP + alpha-D-Galactose <=> ADP + alpha-D-Galactose 1-phosphate (R01092, EC 2.7.1.6). Catalysed by galactokinase: galK (QRN89_01475).
3. alpha-D-Galactose 1-phosphate + UDP-glucose <=> UDP-alpha-D-galactose + D-Glucose 1-phosphate. UDP-glucose + alpha-D-Galactose 1-phosphate <=> D-Glucose 1-phosphate + UDP-alpha-D-galactose (R00955, EC 2.7.7.12). Catalysed by UDPglucose--hexose-1-phosphate uridylyltransferase: galT (QRN89_01465).
4. UDP-alpha-D-galactose <=> UDP-glucose. UDP-glucose <=> UDP-alpha-D-galactose (R00291, EC 5.1.3.2). Catalysed by UDP-glucose 4-epimerase: galE (QRN89_01470), galE (QRN89_11650), QRN89_19870, galE (QRN89_31115).

Further reactions:
- D-Tagatose 6-phosphate <=> D-Tagatose 1,6-bisphosphate. D-Tagatose 6-phosphate + ATP <=> D-Tagatose 1,6-bisphosphate + ADP (R03236, EC 2.7.1.11). Catalysed by ATP-dependent phosphofructokinase / diphosphate-dependent phosphofructokinase: QRN89_04395, QRN89_08845, QRN89_24195.
- alpha-D-Glucose <=> alpha-D-Glucose 6-phosphate. ATP + alpha-D-Glucose <=> ADP + alpha-D-Glucose 6-phosphate (R01786, EC 2.7.1.2). Catalysed by glucokinase: QRN89_04070, QRN89_08880, QRN89_15915, QRN89_28455, QRN89_35050.
- Galactan => D-Galactose. Galactan + H2O <=> D-Galactose + Galactan (R01105, EC 3.2.1.23). Catalysed by beta-galactosidase: QRN89_08240.
- Sucrose => D-Glucose + D-Fructose. Sucrose + H2O <=> D-Fructose + D-Glucose (R00801, EC 3.2.1.20). Catalysed by alpha-glucosidase: QRN89_03120, QRN89_05015, QRN89_09380, QRN89_09400, QRN89_34040.
- D-Glucose 1-phosphate <=> UDP-glucose. UTP + D-Glucose 1-phosphate <=> Diphosphate + UDP-glucose (R00289, EC 2.7.7.9). Catalysed by UTP--glucose-1-phosphate uridylyltransferase: galU (QRN89_14515).
- D-Glucose 1-phosphate <=> alpha-D-Glucose 6-phosphate (R00959, EC 5.4.2.2). Catalysed by phosphoglucomutase: pgm (QRN89_33230).

Modules complete in this genome:
- Galactose degradation, Leloir pathway, galactose => alpha-D-glucose-1P (M00632)
- UDP-Gal biosynthesis, Gal => UDP-Gal (M00554)
